Organism: Salvia bowleyana
Source: MapMan bin assignment (PLAZA 5.0)

Genes assigned to this bin (2):
- SalBow1G5413
- SalBow5G1901

MapMan bin: Secondary metabolism > terpenoids > carotenoid biosynthesis > xanthophylls > zeaxanthin epoxidase (ZEP)
Identifier: 9.1.6.2.3
Parent bin: Secondary metabolism > terpenoids > carotenoid biosynthesis > xanthophylls
